Exchange and demand reactions in Mycobacterium farcinogenes
Subsystem of 1802.11 (emmamglass/ProbioticsAndWomensHealth), a genome-scale metabolic model of Mycobacterium farcinogenes. It holds 46 reactions.

Boundary reactions, extracellular, both ways: L-Valine; Thyminose; Tetrathionate; L-Leucine; L-Methionine; Thiamin; Citrate; L-Phenylalanine; Oxaloacetate; Fe2+; Mn2+; Phosphate; BIOT; K+; PAN; Citrulline; Co2+; Cl-; Pyridoxol; L-Tyrosine; Mg; Riboflavin; L-Tryptophan; Sulfate; Ca2+; L-Proline; Na+; Sulfite; methymenaquinol 7; H2O; H+; L-Alanine; L-Arginine; L-Asparagine; L-Aspartate; L-Cysteine; L-Glutamine; L-Glutamate; Glycine; L-Histidine; L-Isoleucine; L-Lysine; L-Serine; L-Threonine; D-Glucose.

Boundary reactions, cytosol, leaves the system: Biomass.